One subsystem of EMBL GEMs Diaphorobacter polyhydroxybutyrativorans SL 205, a genome-scale metabolic model of Diaphorobacter polyhydroxybutyrativorans SL 205: 6 reactions and 5 genes.
The model file names no subsystems; reactions are grouped by the subsystem or pathway that their identifiers have in BiGG, VMH, KEGG or MetaCyc, so a group may be only a fragment of its pathway.

reaction | equation | compartment | EC | gene rule | PMID
Allantoinase | Allantoin + H2O -> Allantoate + H+ | cytosol | 3.5.2.5 | puuE | -
GLYCL 2 | CO2 + 5,10-Methylenetetrahydrofolate + Nicotinamide adenine dinucleotide - reduced + Ammonium -> Glycine + Nicotinamide adenine dinucleotide + 5,6,7,8-Tetrahydrofolate | cytosol | 2.1.2.10 | WP_088888521.1 | -
Carboxylic acid dissociation | CO2 + H2O <-> Carbonic acid | cytosol | - | BA022_RS13075 | -
Ferredoxin-nitrate reductase | 2 H+ + Nitrate + 2 Reduced ferredoxin -> H2O + Nitrite + 2 Oxidized ferredoxin | cytosol | 1.7.7.2 | BA022_RS02090 | -
Nitric Oxide reductase (cytochrome b) periplasmic | Menaquinol 8 [cytosol] + 2 Nitric oxide [periplasm] -> Menaquinone 8 [cytosol] + H2O [periplasm] + Nitrous oxide [periplasm] | several | - | BA022_RS14720 | -
Ureidoglycolate hydrolase | 2 H+ + H2O + (-)-Ureidoglycolate -> CO2 + Glyoxylate + 2 Ammonium | cytosol | 3.5.3.19 | - | -

Genes: puuE, WP_088888521.1, BA022_RS13075, BA022_RS02090, BA022_RS14720

Subsystem: Nitrogen metabolism